Pathway: fondaparinux pharmacodynamics pathway
Species: Chinchilla lanigera
Database: Rat Genome Database Pathway Ontology annotations
Description: The pathway of fondaparinux-target interaction and of the biochemical or physiological responses to drug. Fondaparinux is a synthetic pentasaccharide factor Xa inhibitor. Genetic variations can cause differences in the response of the organism to the drug.
Identifier: PW:0002437
Parent terms: is a fondaparinux drug pathway
Evidence codes: ISO sequence orthology

Genes annotated directly: ISO from SMPDB (21):
Col1a1, F10, F11, F12, F13a1, F13b, F2, F3, F5, F7, F8, F9, Fga, Fgb, Fgg, Ggcx, Klkb1, Plat, Plg, Serpinc1, Vkorc1
